(R)-mevalonate degradation in Globicatella sulfidifaciens DSM 15739

Class: Metabolic intermediate metabolism. Proteins placed by automatic annotation (unreviewed entries).

Sub-pathway: (S)-3-hydroxy-3-methylglutaryl-CoA from (R)-mevalonate
Step 1 of 1: hydroxymethylglutaryl-CoA reductase (EC 1.1.1.88). Genes: SAMN02746011_01689 (A0A1T4NAA1)
  (R)-mevalonate + 2 NAD(+) + CoA = (3S)-3-hydroxy-3-methylglutaryl-CoA + 2 NADH + 2 H(+) [RHEA:14833]
